NAD biosynthesis in Alkalihalophilus pseudofirmus OF4

Genome GCF_000005825.2 (Bacilli); 7 of 9 orthologous groups present.

- NadB, Aspartate oxidase (COG0029; EC 1.4.3.16): BPOF4_RS02665 (WP_158305546.1, 528 aa)
  L-aspartate + O2 = iminosuccinate + H2O2
- NadA, Quinolinate synthase (COG0379; EC 2.5.1.72): BPOF4_RS02675 (WP_148229485.1, 368 aa)
  iminosuccinate + dihydroxyacetone phosphate = quinolinate + phosphate + 2 H2O + H(+)
- NadC, Nicotinate-nucleotide pyrophosphorylase (COG0157; EC 2.4.2.19): BPOF4_RS02670 (WP_041822566.1, 284 aa)
  nicotinate beta-D-ribonucleotide + CO2 + diphosphate = quinolinate + 5-phospho-alpha-D-ribose 1-diphosphate + 2 H(+)
- PncB, Nicotinate phosphoribosyltransferase (COG1488; EC 6.3.4.21): BPOF4_RS04225 (WP_012957829.1, 366 aa), BPOF4_RS15370 (WP_012960115.1, 365 aa)
  5-phospho-alpha-D-ribose 1-diphosphate + nicotinate + ATP + H2O = nicotinate beta-D-ribonucleotide + ADP + phosphate + diphosphate
- NadD, Nicotinate mononucleotide adenylyltransferase (COG1057; EC 2.7.7.18): BPOF4_RS05365 (WP_041822264.1, 196 aa)
  nicotinate beta-D-ribonucleotide + ATP + H(+) = deamido-NAD(+) + diphosphate
- NadE, NAD+ synthase (COG0171; EC 6.3.1.5): BPOF4_RS10975 (WP_012959239.1, 274 aa)
  deamido-NAD(+) + NH4(+) + ATP = AMP + diphosphate + NAD(+) + H(+)
- PncC, Nicotinamide mononucleotide deamidase (COG1546; EC 3.5.1.42): BPOF4_RS11365 (WP_012959319.1, 416 aa)
  beta-nicotinamide D-ribonucleotide + H2O = nicotinate beta-D-ribonucleotide + NH4(+)
Not found in this genome: NadR (COG1056), NadR3 (COG3172)
